One subsystem of AGORA2 Streptococcus pasteurianus ATCC 43144, a genome-scale metabolic model of Streptococcus pasteurianus ATCC 43144, version 2.01: 5 reactions and 5 genes.

- Coenzyme A + proton + Hydroxymethylglutaryl-CoA <=> Acetoacetyl-CoA + Acetyl-CoA + Water in the cytosol. Hydroxymethylglutaryl CoA synthase (EC 2.3.3.10), encoded by SGPB_RS06075. MetaNetX MNXR100660.
- ATP + (R)-mevalonate => (R)-5-phosphonatomevalonate(3-) + ADP + proton in the cytosol. Mevalonate Kinase (ATP) Cytosol, encoded by SGPB_RS06110. MetaNetX MNXR3507.
- (R)-5-phosphonatomevalonate(3-) + ATP => (R)-5-Diphosphomevalonate + ADP in the cytosol. Phosphomevalonate Kinase, Cytosol, encoded by SGPB_RS06100. MetaNetX MNXR69766.
- (R)-5-Diphosphomevalonate + ATP => ADP + Carbon dioxide + Isopentenyl diphosphate + hydrogenphosphate in the cytosol. Diphosphomevalonate Decarboxylase, Cytosol, encoded by SGPB_RS06105. MetaNetX MNXR68753.
- Isopentenyl diphosphate <=> Dimethylallyl diphosphate in the cytosol. Isopentenyl-Diphosphate D-Isomerase (EC 5.3.3.2), encoded by SGPB_RS06095. Rhea 23287; KEGG R01123; MetaNetX MNXR100796.

Subsystem: Squalene and cholesterol synthesis